# Carbohydrate metabolism > sucrose metabolism > degradation > invertase activities > acid beta-fructofuranosidase (VIN)

Organism: Triticum aestivum
Source: MapMan bin assignment (PLAZA 5.0)

Genes assigned to this bin (43):
- LOC123150153 (sucrose:sucrose 1-fructosyltransferase)
- LOC123143050 (sucrose:sucrose 1-fructosyltransferase)
- LOC123166633 (sucrose:sucrose 1-fructosyltransferase-like)
- LOC123150278 (sucrose:sucrose 1-fructosyltransferase-like)
- LOC123166347 (sucrose:sucrose 1-fructosyltransferase-like)
- LOC123135453 (sucrose:sucrose 1-fructosyltransferase)
- LOC780687 (sucrose:sucrose 1-fructosyltransferase)
- LOC123166433 (sucrose:sucrose 1-fructosyltransferase-like)
- LOC123143047 (sucrose:sucrose 1-fructosyltransferase)
- LOC123135452 (sucrose:sucrose 1-fructosyltransferase)
- LOC123088582 (sucrose:sucrose 1-fructosyltransferase)
- LOC123154657 (sucrose:sucrose 1-fructosyltransferase)
- LOC123150152 (sucrose:sucrose 1-fructosyltransferase)
- LOC123088588 (sucrose:sucrose 1-fructosyltransferase)
- TraesCS7D03G0021400
- TraesCS4A03G1223600
- LOC123164539 (sucrose:sucrose 1-fructosyltransferase)
- LOC123088587 (sucrose:sucrose 1-fructosyltransferase)
- LOC123150438 (sucrose:sucrose 1-fructosyltransferase)
- LOC123143048 (sucrose:sucrose 1-fructosyltransferase)
- LOC123088581 (sucrose:sucrose 1-fructosyltransferase)
- LOC123154034 (sucrose:sucrose 1-fructosyltransferase)
- LOC123189916 (beta-fructofuranosidase 1)
- LOC123131662 (sucrose:sucrose 1-fructosyltransferase)
- LOC123088584 (sucrose:sucrose 1-fructosyltransferase-like)
- LOC123150305 (sucrose:sucrose 1-fructosyltransferase-like)
- LOC123088589 (sucrose:sucrose 1-fructosyltransferase)
- LOC123054030 (beta-fructofuranosidase 1)
- LOC123131664 (sucrose:sucrose 1-fructosyltransferase)
- LOC123088586 (sucrose:sucrose 1-fructosyltransferase)
- LOC542828 (sucrose:sucrose 1-fructosyltransferase)
- LOC123169251 (sucrose:sucrose 1-fructosyltransferase)
- LOC123169574 (sucrose:sucrose 1-fructosyltransferase)
- LOC123165201 (sucrose:sucrose 1-fructosyltransferase)
- LOC542774 (sucrose:sucrose 1-fructosyltransferase)
- LOC123135451 (sucrose:sucrose 1-fructosyltransferase)
- LOC123154323 (sucrose:sucrose 1-fructosyltransferase)
- LOC123170292 (sucrose:sucrose 1-fructosyltransferase-like)
- LOC123131665 (sucrose:sucrose 1-fructosyltransferase)
- LOC123143049 (sucrose:sucrose 1-fructosyltransferase)
- TraesCS7A03G0019500
- LOC123135454 (sucrose:sucrose 1-fructosyltransferase)
- LOC123046145 (beta-fructofuranosidase 1)

Identifier: 3.1.4.1.2
Parent bin: Carbohydrate metabolism > sucrose metabolism > degradation > invertase activities
